beta-Alanine metabolism - Actinacidiphila glaucinigra
KEGG pathway agla00410
Organism: Actinacidiphila glaucinigra (Prokaryotes > Bacteria > Actinomycetota > Actinacidiphila)
Projected from a reference pathway through KEGG orthologs, so not all of it need apply to this organism.
Class: Metabolism > Metabolism of other amino acids

## Reactions
Propenoyl-CoA <=> 3-Hydroxypropionyl-CoA. 3-Hydroxypropionyl-CoA <=> Propenoyl-CoA + H2O (R03045, EC 4.2.1.17). Catalysed by enoyl-CoA hydratase: OIE69_14335; 3-hydroxyacyl-CoA dehydrogenase / enoyl-CoA hydratase / 3-hydroxybutyryl-CoA epimerase: OIE69_06840.
3-Oxopropanoate => Acetyl-CoA. 3-Oxopropanoate + CoA + NAD+ <=> Acetyl-CoA + CO2 + NADH + H+ (R00705, EC 1.2.1.18, 1.2.1.27). Catalysed by malonate-semialdehyde dehydrogenase (acetylating) / methylmalonate-semialdehyde dehydrogenase: OIE69_02605, OIE69_13340.
3-Oxopropanoate => Acetyl-CoA. 3-Oxopropanoate + CoA + NADP+ <=> Acetyl-CoA + CO2 + NADPH + H+ (R00706, EC 1.2.1.18). Catalysed by malonate-semialdehyde dehydrogenase (acetylating) / methylmalonate-semialdehyde dehydrogenase: OIE69_02605, OIE69_13340.
beta-Alanine <=> 3-Oxopropanoate. beta-Alanine + 2-Oxoglutarate <=> 3-Oxopropanoate + L-Glutamate (R00908, EC 2.6.1.19, 2.6.1.55). Catalysed by 4-aminobutyrate aminotransferase: OIE69_10860; 4-aminobutyrate aminotransferase / (S)-3-amino-2-methylpropionate transaminase / 5-aminovalerate transaminase: gabT (OIE69_13330); taurine---2-oxoglutarate transaminase: OIE69_21785.
beta-Alanine => Pantothenate. ATP + (R)-Pantoate + beta-Alanine <=> AMP + Diphosphate + Pantothenate (R02473, EC 6.3.2.1). Catalysed by pantoate--beta-alanine ligase: panC (OIE69_18805).
L-Aspartate => beta-Alanine. L-Aspartate <=> beta-Alanine + CO2 (R00489, EC 4.1.1.11, 4.1.1.15). Catalysed by aspartate 1-decarboxylase: OIE69_08170; glutamate decarboxylase: OIE69_22335.
5,6-Dihydrouracil <=> 3-Ureidopropionate. 5,6-Dihydrouracil + H2O <=> 3-Ureidopropionate (R02269, EC 3.5.2.2). Catalysed by dihydropyrimidinase: hydA (OIE69_10840), hydA (OIE69_32775).
3-Ureidopropionate <=> beta-Alanine. 3-Ureidopropionate + H2O <=> beta-Alanine + CO2 + Ammonia (R00905, EC 3.5.1.6). Catalysed by beta-ureidopropionase: OIE69_10865, OIE69_32770; beta-ureidopropionase / N-carbamoyl-L-amino-acid hydrolase: OIE69_24195, OIE69_43750.
3-Aminopropanal => beta-Alanine. 3-Aminopropanal + NAD+ + H2O <=> beta-Alanine + NADH + H+ (R00904, EC 1.2.1.3). Catalysed by aldehyde dehydrogenase (NAD+): OIE69_01050, OIE69_01460, OIE69_04765, OIE69_16795, OIE69_27570, OIE69_30810, OIE69_37750, OIE69_38640.
4-Aminobutyraldehyde => 4-Aminobutanoate. 4-Aminobutyraldehyde + NAD+ + H2O <=> 4-Aminobutanoate + NADH + H+ (R02549, EC 1.2.1.3). Catalysed by aldehyde dehydrogenase (NAD+): OIE69_01050, OIE69_01460, OIE69_04765, OIE69_16795, OIE69_27570, OIE69_30810, OIE69_37750, OIE69_38640.
1,3-Diaminopropane => 3-Aminopropanal. 1,3-Diaminopropane + Oxygen + H2O <=> 3-Aminopropanal + Ammonia + Hydrogen peroxide (R03139, EC 1.4.3.21). Catalysed by primary-amine oxidase: OIE69_07820, OIE69_11780.
